Organism: Homo sapiens

Components:
1. SAP18 (Histone deacetylase complex subunit SAP18, UniProt O00422)
2. CASC3 (Protein CASC3, UniProt O15234)
3. PRPF40A (Pre-mRNA-processing factor 40 homolog A, UniProt O75400)
4. SRSF10 (Serine/arginine-rich splicing factor 10, UniProt O75494)
5. ZRANB2 (Zinc finger Ran-binding domain-containing protein 2, UniProt O95218)
6. LUC7L3 (Luc7-like protein 3, UniProt O95232)
7. SNRNP70 (U1 small nuclear ribonucleoprotein 70 kDa, UniProt P08621)
8. U2AF2 (Splicing factor U2AF 65 kDa subunit, UniProt P26368)
9. NKTR (NK-tumor recognition protein, UniProt P30414)
10. RBM25 (RNA-binding protein 25, UniProt P49756)
11. CLK1 (Dual specificity protein kinase CLK1, UniProt P49759)
12. CLK2 (Dual specificity protein kinase CLK2, UniProt P49760)
13. CLK3 (Dual specificity protein kinase CLK3, UniProt P49761)
14. NCBP2 (Nuclear cap-binding protein subunit 2, UniProt P52298)
15. MAGOH (Protein mago nashi homolog, UniProt P61326)
16. TRA2B (Transformer-2 protein homolog beta, UniProt P62995)
17. SRSF2 (Serine/arginine-rich splicing factor 2, UniProt Q01130)
18. AKAP17A (A-kinase anchor protein 17A, UniProt Q02040)
19. SRSF11 (Serine/arginine-rich splicing factor 11, UniProt Q05519)
20. NCBP1 (Nuclear cap-binding protein subunit 1, UniProt Q09161)
21. SRSF9 (Serine/arginine-rich splicing factor 9, UniProt Q13242)
22. PPIG (Peptidyl-prolyl cis-trans isomerase G, UniProt Q13427)
23. PRP4K (Serine/threonine-protein kinase PRP4 homolog, UniProt Q13523)
24. TRA2A (Transformer-2 protein homolog alpha, UniProt Q13595)
25. RNPS1 (RNA-binding protein with serine-rich domain 1, UniProt Q15287)
26. SRSF7 (Serine/arginine-rich splicing factor 7, UniProt Q16629)
27. PABPC1L (Polyadenylate-binding protein 1-like, UniProt Q4VXU2)
28. PRPF38B (Pre-mRNA-splicing factor 38B, UniProt Q5VTL8)
29. JMJD6 (Bifunctional arginine demethylase and lysyl-hydroxylase JMJD6, UniProt Q6NYC1)
30. RSBN1L (Lysine-specific demethylase RSBN1L, UniProt Q6PCB5)
31. ZC3H14 (Zinc finger CCCH domain-containing protein 14, UniProt Q6PJT7)
32. FIP1L1 (Pre-mRNA 3'-end-processing factor FIP1, UniProt Q6UN15)
33. NKAPD1 (Uncharacterized protein NKAPD1, UniProt Q6ZUT1)
34. RBBP6 (E3 ubiquitin-protein ligase RBBP6, UniProt Q7Z6E9)
35. PABPN1 (Polyadenylate-binding protein 2, UniProt Q86U42)
36. ZC3H18 (Zinc finger CCCH domain-containing protein 18, UniProt Q86VM9)
37. GPALPP1 (GPALPP motifs-containing protein 1, UniProt Q8IXQ4)
38. SRRM1 (Serine/arginine repetitive matrix protein 1, UniProt Q8IYB3)
39. GSPT2 (Eukaryotic peptide chain release factor GTP-binding subunit ERF3B, UniProt Q8IYD1)
40. NKAP (NF-kappa-B-activating protein, UniProt Q8N5F7)
41. SNIP1 (Smad nuclear-interacting protein 1, UniProt Q8TAD8)
42. SREK1 (Splicing regulatory glutamine/lysine-rich protein 1, UniProt Q8WXA9)
43. SRSF12 (Serine/arginine-rich splicing factor 12, UniProt Q8WXF0)
44. MAGOHB (Protein mago nashi homolog 2, UniProt Q96A72)
45. YTHDC1 (YTH domain-containing protein 1, UniProt Q96MU7)
46. SRSF8 (Serine/arginine-rich splicing factor 8, UniProt Q9BRL6)
47. PYM1 (Partner of Y14 and mago, UniProt Q9BRP8)
48. SRRT (Serrate RNA effector molecule homolog, UniProt Q9BXP5)
49. SETD2 (Histone-lysine N-methyltransferase SETD2, UniProt Q9BYW2)
50. MKRN2 (E3 ubiquitin-protein ligase makorin-2, UniProt Q9H000)
51. PNN (Pinin, UniProt Q9H307)
52. CAAP1 (Caspase activity and apoptosis inhibitor 1, UniProt Q9H8G2)
53. LUC7L (Putative RNA-binding protein Luc7-like 1, UniProt Q9NQ29)
54. ARGLU1 (Arginine and glutamate-rich protein 1, UniProt Q9NWB6)
55. BCLAF1 (Bcl-2-associated transcription factor 1, UniProt Q9NYF8)
56. NFKBIL1 (NF-kappa-B inhibitor-like protein 1, UniProt Q9UBC1)
57. MKRN1 (E3 ubiquitin-protein ligase makorin-1, UniProt Q9UHC7)
58. PUF60 (Poly(U)-binding-splicing factor PUF60, UniProt Q9UHX1)
59. GPATCH8 (G patch domain-containing protein 8, UniProt Q9UKJ3)
60. RALY (RNA-binding protein Raly, UniProt Q9UKM9)
61. ACIN1 (Apoptotic chromatin condensation inducer in the nucleus, UniProt Q9UKV3)
62. PAIP2B (Polyadenylate-binding protein-interacting protein 2B, UniProt Q9ULR5)
63. SRRM2 (Serine/arginine repetitive matrix protein 2, UniProt Q9UQ35)
64. THRAP3 (Thyroid hormone receptor-associated protein 3, UniProt Q9Y2W1)
65. LUC7L2 (Putative RNA-binding protein Luc7-like 2, UniProt Q9Y383)
66. CCDC9 (Coiled-coil domain-containing protein 9, UniProt Q9Y3X0)
67. RBM8A (RNA-binding protein 8A, UniProt Q9Y5S9)

hu.MAP: huMAP3_11073.1
Evidence: machine learning method evidence used in automatic assertion (ECO:0008004)

Complex: Predicted complex ACIN1-AKAP17A-ARGLU1-BCLAF1 and others
Complex Portal accession: CPX-23790